Organism: Prauserella sediminis. Proteins placed by automatic annotation (unreviewed entries).

Other members. Genes: prcA (FB384_005228, A0A839XU56), pafA (FB384_005230, A0A839XVW1), prcB (FB384_005227, A0A839Y1R1), pup (FB384_005226, A0A839Y2X0)

Pathway: proteasomal Pup-dependent pathway (protein degradation) in Prauserella sediminis.
